# bmpr1bb+bmpr2b
Organism: Danio rerio

Ligands in cell-cell communication lists:
- bmp2a: listed by CellChatDB; BMP signalling; secreted signaling; KEGG: mmu04350; PMID 26893264
- bmp2b: listed by CellChatDB; BMP signalling; secreted signaling; KEGG: mmu04350; PMID 26893264
- bmp4: listed by CellChatDB; BMP signalling; secreted signaling; KEGG: mmu04350; PMID 26893264
- bmp5: listed by CellChatDB; BMP signalling; secreted signaling; KEGG: mmu04350; PMID 26893264
- bmp6: listed by CellChatDB; BMP signalling; secreted signaling; KEGG: mmu04350; PMID 26893264
- bmp7a: listed by CellChatDB; BMP signalling; secreted signaling; KEGG: mmu04350; PMID 26893264
- bmp7b: listed by CellChatDB; BMP signalling; secreted signaling; KEGG: mmu04350; PMID 26893264
- gdf5: listed by CellChatDB; BMP signalling; secreted signaling; KEGG: mmu04350; PMID 26893264
- gdf7: listed by CellChatDB; BMP signalling; secreted signaling; KEGG: mmu04350; PMID 26893264